MapMan bin: Protein modification > phosphorylation > STE protein kinase superfamily > protein kinase (MAP4K)
Species: Carpinus fangiana
Database: MapMan bin assignment (PLAZA 5.0)
Identifier: 18.4.2.3
Parent bin: Protein modification > phosphorylation > STE protein kinase superfamily

Genes assigned to this bin (12):
- Cfa007419
- Cfa008866
- Cfa009152
- Cfa014814
- Cfa014815
- Cfa014816
- Cfa014818
- Cfa014820
- Cfa014822
- Cfa019152
- Cfa021309
- Cfa027192
